MapMan bin: Protein modification > methylation > type-I arginine N-methyltransferase (PRMT10)
Species: Chenopodium quinoa
Database: MapMan bin assignment (PLAZA 5.0)
Identifier: 18.10.2
Parent bin: Protein modification > methylation

Genes assigned to this bin (1):
- LOC110729129 (protein arginine N-methyltransferase PRMT10-like)
